External stimuli response > pathogen > defense mechanisms
Arabidopsis thaliana, MapMan bin assignment (PLAZA 5.0)

Identifier: 26.9.3
Parent bin: External stimuli response > pathogen
Child terms with annotated genes: External stimuli response > pathogen > defense mechanisms > systemic acquired resistance (SAR) (19); External stimuli response > pathogen > defense mechanisms > defensin activities (50); External stimuli response > pathogen > defense mechanisms > WRKY33-dependent plant immunity (3); External stimuli response > pathogen > defense mechanisms > pathogen polygalacturonase inhibitor (PGIP) (3)

External stimuli response > pathogen > defense mechanisms > systemic acquired resistance (SAR) (19):
TGA6 AT2G24300 OBF5 CBP60G PAN AT5G57580 AT4G26120 NPR1 AT2G24580 AT2G18750 AT4G25800 AHBP-1B SARD1 ALD1 AT5G52810 FMO1 SNI1 AT5G62570 AT4G31000

External stimuli response > pathogen > defense mechanisms > defensin activities (50):
LCR2, PDF2.1, PDF1.3, LCR80, LCR67, LCR66, LCR53, LCR32, LCR75, LCR58, PDF1.2, LCR69, LCR38, LCR16, LCR73, LCR68, LCR59, LCR55, LCR13, LCR10, LCR37, LCR22, LCR39, LCR19, LCR57,
LCR25, PDF1.4, LCR4, LCR26, LCR17, LCR29, LCR56, LCR21, LCR72, PDF1.2c, LCR31, LCR23, LCR52, LCR42, LCR41, PDF2.5, PDF1.2b, AT1G14755, PDF1.5, LCR28, LCR12, LCR5, LCR14, LCR76, LCR40

External stimuli response > pathogen > defense mechanisms > WRKY33-dependent plant immunity (3):
SIB2, SIB1, WRKY33

External stimuli response > pathogen > defense mechanisms > pathogen polygalacturonase inhibitor (PGIP) (3):
PGIP2, FLR1, PGIP1
